AGORA2 Eubacterium sp 3 1 31: NAD metabolism
Organism: Eubacterium sp 3 1 31
11 reactions and 10 genes.

1. NAD Kinase, EC 2.7.1.23
   ATP + NAD+ -> ADP + H+ + NADP+  (cytosol)
   Genes: HMPREF0984_RS10760

2. NAD kinase (dTTP), EC 2.7.1.23
   dTTP + NAD+ -> dTDP + H+ + NADP+  (cytosol)
   Genes: HMPREF0984_RS10760

3. Purine-Nucleoside Phosphorylase, EC 2.4.2.-, 2.4.2.1
   phosphate + N-Ribosylnicotinamide <-> H+ + Nicotinamide + alpha-D-Ribose 1-phosphate  (cytosol)
   Genes: HMPREF0984_RS08935 or HMPREF0984_RS14315 or HMPREF0984_RS09225 or HMPREF0984_RS01255

4. nicotinamidase, EC 3.5.1.19
   H2O + Nicotinamide -> Nicotinate + Ammonium  (cytosol)
   Genes: HMPREF0984_RS03320

5. NAPRTase, EC 2.4.2.11
   H+ + Nicotinate + 5-Phospho-alpha-D-ribose 1-diphosphate -> Nicotinate D-ribonucleotide + Diphosphate  (cytosol)
   Genes: HMPREF0984_RS03325

6. Nicotinate-Nucleotide Adenylyltransferase, EC 2.7.7.1, 2.7.7.18
   ATP + H+ + Nicotinate D-ribonucleotide -> Deamino-NAD+ + Diphosphate  (cytosol)
   Genes: HMPREF0984_RS04360

7. NAD synthase (nh3), EC 6.3.1.5, 6.3.5.1
   ATP + Deamino-NAD+ + Ammonium -> AMP + H+ + NAD+ + Diphosphate  (cytosol)
   Genes: HMPREF0984_RS07665

8. NAD Synthase (Glutamine-Hydrolysing), EC 6.3.5.1
   ATP + Deamino-NAD+ + L-glutamine + H2O -> AMP + L-glutamate + H+ + NAD+ + Diphosphate  (cytosol)
   Genes: HMPREF0984_RS07665

9. Nicotinate-nucleotide dimethylbenzimidazole phosphoribosyltransferase, EC 2.4.2.21
   5,6-Dimethylbenzimidazole + Nicotinate D-ribonucleotide -> N1-(5-Phospho-alpha-D-ribosyl)-5,6-dimethylbenzimidazole + H+ + Nicotinate  (cytosol)

10. nucleotide phosphatase, EC 2.4.2.1
   H+ + Nicotinate + alpha-D-Ribose 1-phosphate <-> Nicotinate D-ribonucleoside + phosphate  (cytosol)
   Genes: HMPREF0984_RS09225 or HMPREF0984_RS01255 or HMPREF0984_RS08935 or HMPREF0984_RS14315

11. Nicotinate D-Ribonucleotide Phosphohydrolase, EC 3.1.3.-, 3.1.3.5
   H2O + Nicotinate D-ribonucleotide -> Nicotinate D-ribonucleoside + phosphate  (cytosol)
   Genes: HMPREF0984_RS05220

Genes: HMPREF0984_RS10760, HMPREF0984_RS07665, HMPREF0984_RS03325, HMPREF0984_RS03320, HMPREF0984_RS04360, HMPREF0984_RS09225, HMPREF0984_RS01255, HMPREF0984_RS08935, HMPREF0984_RS14315, HMPREF0984_RS05220